FMN biosynthesis in Caldicellulosiruptor owensensis OL

Class: Cofactor biosynthesis. Proteins placed by automatic annotation (unreviewed entries).

Sub-pathway: FMN from riboflavin (ATP route)
Step 1 of 1: riboflavin kinase (EC 2.7.1.26); FAD synthase (EC 2.7.7.2). Genes: Calow_0872 (E4Q6E1)
  riboflavin + ATP = FMN + ADP + H(+) [RHEA:14357]
  FMN + ATP + H(+) = FAD + diphosphate [RHEA:17237]
